Ubiquinone and other terpenoid-quinone biosynthesis in Lelliottia amnigena
Subsystem of Lelliottia_amnigena_S10_bc10_testmultiplegenomes (TheMEMOLab/SalmonMicrobialGenomeAtlas_SMGA), a genome-scale metabolic model of Lelliottia amnigena. It holds 17 reactions and 30 genes.
The model file names no subsystems; reactions are grouped by the subsystem or pathway that their identifiers have in BiGG, VMH, KEGG or MetaCyc, so a group may be only a fragment of its pathway.

reaction | equation | compartment | EC | gene rule | PMID
R_rxn00527: L tyrosine 2 oxoglutarate aminotransferase | 2-Oxoglutarate + L-Tyrosine <=> L-Glutamate + 3-(4-Hydroxyphenyl)pyruvate | cytosol | 2.6.1.1, 2.6.1.5, 2.6.1.57 | Lelliottia_amnigena_S10_bc10__testmultiplegenomes.RAST.CDS.3164 or Lelliottia_amnigena_S10_bc10__testmultiplegenomes.RAST.CDS.3164 or (Lelliottia_amnigena_S10_bc10__testmultiplegenomes.RAST.CDS.5369 or Lelliottia_amnigena_S10_bc10__testmultiplegenomes.RAST.CDS.3950 or Lelliottia_amnigena_S10_bc10__testmultiplegenomes.RAST.CDS.4094 or Lelliottia_amnigena_S10_bc10__testmultiplegenomes.RAST.CDS.3931 or Lelliottia_amnigena_S10_bc10__testmultiplegenomes.RAST.CDS.3930 or Lelliottia_amnigena_S10_bc10__testmultiplegenomes.RAST.CDS.4093 or Lelliottia_amnigena_S10_bc10__testmultiplegenomes.RAST.CDS.3465 or Lelliottia_amnigena_S10_bc10__testmultiplegenomes.RAST.CDS.4518) or Lelliottia_amnigena_S10_bc10__testmultiplegenomes.RAST.CDS.883 | -
R_rxn00966: chorismate pyruvate lyase 4 hydroxybenzoate forming | Chorismate => Pyruvate + 4-Hydroxybenzoate | cytosol | 4.1.3.40 | Lelliottia_amnigena_S10_bc10__testmultiplegenomes.RAST.CDS.3147 | -
R_rxn03893: all trans octaprenyl diphosphate 4 hydroxybenzoate 3 octaprenyltransferase | 4-Hydroxybenzoate + All-trans-Octaprenyl diphosphate => H+ + Diphosphate + 3-Octaprenyl-4-hydroxybenzoate | cytosol | 2.5.1.-, 2.5.1.39 | Lelliottia_amnigena_S10_bc10__testmultiplegenomes.RAST.CDS.3148 | -
R_rxn03393: 3 octaprenyl 4 hydroxybenzoate carboxy lyase | H+ + 3-Octaprenyl-4-hydroxybenzoate => CO2 + 2-Octaprenylphenol | cytosol | 4.1.1.- | Lelliottia_amnigena_S10_bc10__testmultiplegenomes.RAST.CDS.2583 | -
R_rxn03394: R04987 | H+ + O2 + Nicotinamide adenine dinucleotide phosphate - reduced + 2-Octaprenylphenol => H2O + Nicotinamide adenine dinucleotide phosphate + 2-Octaprenyl-6-hydroxyphenol | cytosol | 1.14.13.- | Lelliottia_amnigena_S10_bc10__testmultiplegenomes.RAST.CDS.1851 | -
R_rxn03395: S adenosyl L methionine 3 all trans octaprenylbenzene 1 2 diol 2 O methyltransferase | S-Adenosyl-L-methionine + 2-Octaprenyl-6-hydroxyphenol <=> H+ + S-Adenosyl-L-homocysteine + 2-Octaprenyl-6-methoxyphenol | cytosol | 2.1.1.222 | Lelliottia_amnigena_S10_bc10__testmultiplegenomes.RAST.CDS.1114 or Lelliottia_amnigena_S10_bc10__testmultiplegenomes.RAST.CDS.1114 | -
R_rxn03396: R04989 | O2 + Nicotinamide adenine dinucleotide phosphate - reduced + 2-Octaprenyl-6-methoxyphenol => H2O + H+ + Nicotinamide adenine dinucleotide phosphate + 2-Octaprenyl-6-methoxy-1,4-benzoquinone | cytosol | 1.14.13.- | Lelliottia_amnigena_S10_bc10__testmultiplegenomes.RAST.CDS.1852 | -
R_rxn03397 | S-Adenosyl-L-methionine + 2-Octaprenyl-6-methoxy-1,4-benzoquinone => H+ + S-Adenosyl-L-homocysteine + 2-Octaprenyl-3-methyl-6-methoxy-1,4-benzoquinone | cytosol | 2.1.1.201 | Lelliottia_amnigena_S10_bc10__testmultiplegenomes.RAST.CDS.2592 | -
R_rxn04139: 2 Octaprenyl 3 methyl 6 methoxy 1 4 benzoquinone NADPH2 oxygen oxidoreductase | H+ + O2 + Nicotinamide adenine dinucleotide phosphate - reduced + 2-Octaprenyl-3-methyl-6-methoxy-1,4-benzoquinone => H2O + Nicotinamide adenine dinucleotide phosphate + ocmhmxbq | cytosol | 1.14.13.- | Lelliottia_amnigena_S10_bc10__testmultiplegenomes.RAST.CDS.4215 | -
R_rxn11946: R05614 | S-Adenosyl-L-methionine + ocmhmxbq <=> H+ + S-Adenosyl-L-homocysteine + Ubiquinone-8 | cytosol | 2.1.1.64 | Lelliottia_amnigena_S10_bc10__testmultiplegenomes.RAST.CDS.1114 or Lelliottia_amnigena_S10_bc10__testmultiplegenomes.RAST.CDS.1114 | -
R_rxn05034: solanesyl diphosphate 4 hydroxybenzoate nonaprenyltransferase | 4-Hydroxybenzoate + atnodp => H+ + Diphosphate + nprnlhb | cytosol | 2.5.1.39 | Lelliottia_amnigena_S10_bc10__testmultiplegenomes.RAST.CDS.3148 | -
R_rxn01258: chorismate hydroxymutase | Chorismate <=> Isochorismate | cytosol | 5.4.4.2, 5.4.99.6 | (Lelliottia_amnigena_S10_bc10__testmultiplegenomes.RAST.CDS.4114 or Lelliottia_amnigena_S10_bc10__testmultiplegenomes.RAST.CDS.4115) or (Lelliottia_amnigena_S10_bc10__testmultiplegenomes.RAST.CDS.4114 or Lelliottia_amnigena_S10_bc10__testmultiplegenomes.RAST.CDS.1134 or Lelliottia_amnigena_S10_bc10__testmultiplegenomes.RAST.CDS.1135 or Lelliottia_amnigena_S10_bc10__testmultiplegenomes.RAST.CDS.4115) or (Lelliottia_amnigena_S10_bc10__testmultiplegenomes.RAST.CDS.1134 or Lelliottia_amnigena_S10_bc10__testmultiplegenomes.RAST.CDS.1135) or (Lelliottia_amnigena_S10_bc10__testmultiplegenomes.RAST.CDS.4115 or Lelliottia_amnigena_S10_bc10__testmultiplegenomes.RAST.CDS.4114) | -
R_rxn11702: 2 succinyl 5 enolpyruvyl 6 hydroxy 3 cyclohexene 1 carboxylate synthase | H+ + 2-Oxoglutarate + Isochorismate => CO2 + 2s5epchc | cytosol | 2.2.1.9 | Lelliottia_amnigena_S10_bc10__testmultiplegenomes.RAST.CDS.1133 or Lelliottia_amnigena_S10_bc10__testmultiplegenomes.RAST.CDS.1132 | -
R_rxn11703: 2 succinyl 6 hydroxy 2 4 cyclohexadiene 1 carboxylate synthase | 2s5epchc => Pyruvate + 2-Succinyl-6-hydroxy-2,4-cyclohexadiene-1-carboxylate | cytosol | 4.2.99.20 | Lelliottia_amnigena_S10_bc10__testmultiplegenomes.RAST.CDS.1131 or Lelliottia_amnigena_S10_bc10__testmultiplegenomes.RAST.CDS.1130 | -
R_rxn02832: 1R 6R 6 hydroxy 2 succinylcyclohexa 2 4 diene 1 carboxylate hydrolyase 2 succinylbenzoate forming | 2-Succinyl-6-hydroxy-2,4-cyclohexadiene-1-carboxylate => H2O + O-Succinylbenzoate | cytosol | 4.2.1.113 | Lelliottia_amnigena_S10_bc10__testmultiplegenomes.RAST.CDS.1128 | -
R_rxn02831: O Succinylbenzoate CoA ligase AMP forming | ATP + Coenzyme A + O-Succinylbenzoate => H+ + Diphosphate + AMP + O-Succinylbenzoyl-CoA | cytosol | 6.2.1.26 | Lelliottia_amnigena_S10_bc10__testmultiplegenomes.RAST.CDS.1126 or Lelliottia_amnigena_S10_bc10__testmultiplegenomes.RAST.CDS.1127 | -
R_rxn05024: 4 2 carboxyphenyl 4 oxobutanoyl CoA dehydratase cyclizing | H+ + O-Succinylbenzoyl-CoA => H2O + dhnacoa | cytosol | 4.1.3.36 | Lelliottia_amnigena_S10_bc10__testmultiplegenomes.RAST.CDS.1129 | -